Organism: Eucalyptus grandis
Source: MapMan bin assignment (PLAZA 5.0)

Homocysteine (2):
LOC104414768, LOC104453798

Subgroup 2 (2):
Eucgr.G00060, LOC104452450

MapMan bin: Amino acid metabolism > biosynthesis > aspartate family > aspartate-derived amino acids > methionine > S-methylmethionine cycle
Identifier: 4.1.2.2.6.3
Parent bin: Amino acid metabolism > biosynthesis > aspartate family > aspartate-derived amino acids > methionine
Child terms with annotated genes: Amino acid metabolism > biosynthesis > aspartate family > aspartate-derived amino acids > methionine > S-methylmethionine cycle > homocysteine S-methyltransferase (2); Amino acid metabolism > biosynthesis > aspartate family > aspartate-derived amino acids > methionine > S-methylmethionine cycle > methionine S-methyltransferase (2)
